Organism: Bifidobacterium avesanii. Proteins placed by automatic annotation (unreviewed entries).

Sub-pathway: L-seryl-tRNA(Sec) from L-serine and tRNA(Sec)
Step 1 of 1: serine--tRNA ligase (EC 6.1.1.11). Genes: serS (GFD22_03910, A0A7K3TGA1)
  tRNA(Sec) + L-serine + ATP = L-seryl-tRNA(Sec) + AMP + diphosphate + H(+) [RHEA:42580]
  tRNA(Ser) + L-serine + ATP = L-seryl-tRNA(Ser) + AMP + diphosphate + H(+) [RHEA:12292]

Pathway: selenocysteinyl-tRNA(Sec) biosynthesis (aminoacyl-trna biosynthesis) in Bifidobacterium avesanii.
